L-valine biosynthesis in Sphingopyxis flava

Class: Amino-acid biosynthesis. Proteins placed by automatic annotation (unreviewed entries).

Sub-pathway: L-valine from pyruvate
Step 1 of 4: acetolactate synthase (EC 2.2.1.6). Genes: SAMN06295937_100127 (A0A1T4ZR01), SAMN06295937_100126 (A0A1T4ZRZ6)
  2 pyruvate + H(+) = (2S)-2-acetolactate + CO2 [RHEA:25249]
Step 2 of 4: ketol-acid reductoisomerase (NADP(+)) (EC 1.1.1.86); ketol-acid reductoisomerase [NAD(P)(+)] (EC 1.1.1.383). Genes: ilvC (SAMN06295937_100128, A0A1T4ZQX7)
  (2R)-2,3-dihydroxy-3-methylbutanoate + NADP(+) = (2S)-2-acetolactate + NADPH + H(+) [RHEA:22068]
  (2R,3R)-2,3-dihydroxy-3-methylpentanoate + NADP(+) = (S)-2-ethyl-2-hydroxy-3-oxobutanoate + NADPH + H(+) [RHEA:13493]
Step 3 of 4: dihydroxy-acid dehydratase (EC 4.2.1.9). Genes: ilvD (SAMN06295937_100980, A0A1T5C9X9)
  (2R,3R)-2,3-dihydroxy-3-methylpentanoate = (S)-3-methyl-2-oxopentanoate + H2O [RHEA:27694]
  (2R)-2,3-dihydroxy-3-methylbutanoate = 3-methyl-2-oxobutanoate + H2O [RHEA:24809]
Step 4 of 4: branched-chain-amino-acid transaminase (EC 2.6.1.42). Genes: SAMN06295937_103018 (A0A1T5F8F2)
  L-valine + 2-oxoglutarate = 3-methyl-2-oxobutanoate + L-glutamate [RHEA:24813]
  L-leucine + 2-oxoglutarate = 4-methyl-2-oxopentanoate + L-glutamate [RHEA:18321]
  L-isoleucine + 2-oxoglutarate = (S)-3-methyl-2-oxopentanoate + L-glutamate [RHEA:24801]
